A KEGG organism pathway
Organism: Chlorobaculum parvum (Prokaryotes > Bacteria > Chlorobiota > Chlorobaculum)
Derived from the reference map by orthology, which does not show that the pathway is active here.

Reactions:
- 1-Acyl-sn-glycerol 3-phosphate => Phosphatidate. Phosphatidate + CoA <=> 1-Acyl-sn-glycerol 3-phosphate + Acyl-CoA (R02241, EC 2.3.1.51). Catalysed by 1-acyl-sn-glycerol-3-phosphate acyltransferase: Cpar_1912, Cpar_0913.
- Glycerol => sn-Glycerol 3-phosphate. ATP + Glycerol <=> ADP + sn-Glycerol 3-phosphate (R00847, EC 2.7.1.30). Catalysed by glycerol kinase: Cpar_1858.
- Acyl phosphate + sn-Glycerol 3-phosphate => 1-Acyl-sn-glycerol 3-phosphate. Acyl phosphate + sn-Glycerol 3-phosphate <=> 1-Acyl-sn-glycerol 3-phosphate + Orthophosphate (R12241, EC 2.3.1.275). Catalysed by acyl phosphate:glycerol-3-phosphate acyltransferase: Cpar_2001.
- Glycerol <=> Glycerone. Glycerol + NAD+ <=> Glycerone + NADH + H+ (R01034, EC 1.1.1.6). Catalysed by glycerol dehydrogenase: Cpar_1063.
- D-Glyceraldehyde <=> D-Glycerate. D-Glyceraldehyde + NAD+ + H2O <=> D-Glycerate + NADH + H+ (R01752, EC 1.2.1.3). Catalysed by aldehyde dehydrogenase (NAD+): Cpar_0328.
- Acyl-[acyl-carrier protein] => Acyl phosphate. Acyl-[acyl-carrier protein] + Orthophosphate <=> Acyl phosphate + Acyl-carrier protein (R12240, EC 2.3.1.274). Catalysed by phosphate acyltransferase: Cpar_0132.

The pathway described above: Glycerolipid metabolism - Chlorobaculum parvum
KEGG pathway cpc00561
Class: Metabolism > Lipid metabolism
